Organism: Scheffersomyces stipitis CBS 6054. Proteins placed by automatic annotation (unreviewed entries).

Sub-pathway: thiamine diphosphate from thiamine
Step 1 of 1: thiamine diphosphokinase (EC 2.7.6.2). Genes: THI80 (PICST_59866, A3LVK7)
  thiamine + ATP = thiamine diphosphate + AMP + H(+) [RHEA:11576]

Sub-pathway: thiamine phosphate from 4-amino-2-methyl-5-diphosphomethylpyrimidine and 4-methyl-5-(2-phosphoethyl)-thiazole
Step 1 of 1: thiamine phosphate synthase (EC 2.5.1.3); hydroxyethylthiazole kinase (EC 2.7.1.50). Genes: PICST_77822 (A3LUC4)
  4-methyl-5-(2-phosphooxyethyl)-thiazole + 4-amino-2-methyl-5-(diphosphooxymethyl)pyrimidine + H(+) = thiamine phosphate + diphosphate [RHEA:22328]
  2-(2-carboxy-4-methylthiazol-5-yl)ethyl phosphate + 4-amino-2-methyl-5-(diphosphooxymethyl)pyrimidine + 2 H(+) = thiamine phosphate + CO2 + diphosphate [RHEA:47848]
  2-[(2R,5Z)-2-carboxy-4-methylthiazol-5(2H)-ylidene]ethyl phosphate + 4-amino-2-methyl-5-(diphosphooxymethyl)pyrimidine + 2 H(+) = thiamine phosphate + CO2 + diphosphate [RHEA:47844]
  5-(2-hydroxyethyl)-4-methylthiazole + ATP = 4-methyl-5-(2-phosphooxyethyl)-thiazole + ADP + H(+) [RHEA:24212]

Not placed at a step:
Member. Genes: PICST_30906 (A3LS33)
  N(6)-(pyridoxal phosphate)-L-lysyl-[4-amino-5-hydroxymethyl-2-methylpyrimidine phosphate synthase] + L-histidyl-[4-amino-5-hydroxymethyl-2-methylpyrimidine phosphate synthase] + 2 Fe(3+) + 4 H2O = L-lysyl-[4-amino-5-hydroxymethyl-2-methylpyrimidine phosphate synthase] + (2S)-2-amino-5-hydroxy-4-oxopentanoyl-[4-amino-5-hydroxymethyl-2-methylpyrimidine phosphate synthase] + 4-amino-2-methyl-5-(phosphooxymethyl)pyrimidine + 3-oxopropanoate + 2 Fe(2+) + 2 H(+) [RHEA:65756]

Pathway: thiamine diphosphate biosynthesis (cofactor biosynthesis) in Scheffersomyces stipitis CBS 6054.
